One subsystem of Zygosaccharomyces_rouxii (Yeast-Species-GEMs, models), a genome-scale metabolic model of Zygosaccharomyces rouxii: 36 reactions and 37 genes.

1. alanyl-tRNA synthetase, EC 6.1.1.7
   ATP + L-alanine + tRNA(Ala) => Ala-tRNA(Ala) + AMP + diphosphate  (cytoplasm)
   Genes: ALA1 [C5DV71_ZYGRC]

2. amidase, EC 6.3.5.7
   4-guanidinobutanamide + H2O => 4-guanidinobutanoic acid + ammonium  (cytoplasm)
   Genes: HER2 [C5DVK3_ZYGRC]

3. arginyl-tRNA synthetase, EC 6.1.1.19
   ATP + L-arginine + tRNA(Arg) => AMP + Arg-tRNA(Arg) + diphosphate  (cytoplasm)
   Genes: YDR341C

4. arginyl-tRNA synthetase, EC 6.1.1.19
   ATP + L-arginine + tRNA(Arg) => AMP + Arg-tRNA(Arg) + diphosphate  (mitochondrion)
   Genes: ZYRO0A06710g [C5DPW6_ZYGRC]

5. Asparaginyl-tRNA synthetase, EC 6.1.1.22
   ATP + L-asparagine + tRNA(Asn) => AMP + Asn-tRNA(Asn) + diphosphate  (cytoplasm)
   Genes: DED81 [C5E1R5_ZYGRC]

6. asparaginyl-tRNA synthetase, miotchondrial, EC 6.1.1.22
   ATP + L-asparagine + tRNA(Asn) => AMP + Asn-tRNA(Asn) + diphosphate  (mitochondrion)
   Genes: SLM5 [C5E474_ZYGRC]

7. Aspartyl-tRNA synthetase, EC 6.1.1.12
   ATP + L-aspartate + tRNA(Asp) => AMP + Asp-tRNA(Asp) + diphosphate  (cytoplasm)
   Genes: DPS1 [C5DQI7_ZYGRC]

8. Aspartyl-tRNA synthetase, EC 6.1.1.12
   ATP + L-aspartate + tRNA(Asp) => AMP + Asp-tRNA(Asp) + diphosphate  (mitochondrion)
   Genes: MSD1 [C5DYQ6_ZYGRC]

9. cysteinyl-tRNA synthetase, EC 6.1.1.16
   ATP + L-cysteine + tRNA(Cys) => AMP + Cys-tRNA(Cys) + diphosphate  (cytoplasm)
   Genes: YNL247W [C5DYU9_ZYGRC]

10. glutaminyl-tRNA synthetase, EC 6.1.1.18
   ATP + L-glutamine + tRNA(Gln) => AMP + diphosphate + Gln-tRNA(Gln)  (cytoplasm)
   Genes: GLN4 [C5DTB1_ZYGRC]

11. glutamyl-tRNA synthetase, EC 6.1.1.17
   ATP + L-glutamate + tRNA(Glu) => AMP + diphosphate + Glu-tRNA(Glu)  (cytoplasm)
   Genes: GUS1 [C5E4X8_ZYGRC]

12. glutamyl-tRNA synthetase, EC 6.1.1.17
   ATP + L-glutamate + tRNA(Glu) => AMP + diphosphate + Glu-tRNA(Glu)  (mitochondrion)
   Genes: MSE1 [C5DVD5_ZYGRC]

13. glycyl-tRNA synthetase, EC 6.1.1.14
   ATP + L-glycine + tRNA(Gly) => AMP + diphosphate + Gly-tRNA(Gly)  (cytoplasm)
   Genes: GRS1 [C5DUH7_ZYGRC] or GRS2 [YPR081C]

14. histidyl-tRNA synthetase, EC 6.1.1.21
   ATP + L-histidine + tRNA(His) => AMP + diphosphate + His-tRNA(His)  (cytoplasm)
   Genes: HTS1 [C5DYI9_ZYGRC]

15. histidyl-tRNA synthetase, EC 6.1.1.21
   ATP + L-histidine + tRNA(His) => AMP + diphosphate + His-tRNA(His)  (mitochondrion)
   Genes: HTS1 [C5DYI9_ZYGRC]

16. isoleucyl-tRNA synthetase, EC 6.1.1.5
   ATP + L-isoleucine + tRNA(Ile) => AMP + diphosphate + Ile-tRNA(Ile)  (cytoplasm)
   Genes: ILS1 [C5DQW3_ZYGRC]

17. isoleucyl-tRNA synthetase, EC 6.1.1.5
   ATP + L-isoleucine + tRNA(Ile) => AMP + diphosphate + Ile-tRNA(Ile)  (mitochondrion)
   Genes: ISM1 [C5DXW0_ZYGRC]

18. leucyl-tRNA synthetase, EC 6.1.1.4
   ATP + L-leucine + tRNA(Leu) => AMP + diphosphate + Leu-tRNA(Leu)  (cytoplasm)
   Genes: CDC60 [C5DXT0_ZYGRC]

19. leucyl-tRNA synthetase, EC 6.1.1.4
   ATP + L-leucine + tRNA(Leu) => AMP + diphosphate + Leu-tRNA(Leu)  (mitochondrion)
   Genes: NAM2 [C5DRX5_ZYGRC]

20. lysyl-tRNA synthetase, EC 6.1.1.6
   ATP + L-lysine + tRNA(Lys) => AMP + diphosphate + Lys-tRNA(Lys)  (cytoplasm)
   Genes: KRS1 [C5E4K7_ZYGRC]

21. lysyl-tRNA synthetase, EC 6.1.1.6
   ATP + L-lysine + tRNA(Lys) => AMP + diphosphate + Lys-tRNA(Lys)  (mitochondrion)
   Genes: MSK1 [C5DP75_ZYGRC]

22. methionyl-tRNA synthetase, EC 6.1.1.10
   ATP + L-methionine + tRNA(Met) => AMP + diphosphate + Met-tRNA(Met)  (cytoplasm)
   Genes: MES1 [C5DVL1_ZYGRC]

23. methionyl-tRNA synthetase, EC 6.1.1.10
   ATP + L-methionine + tRNA(Met) => AMP + diphosphate + Met-tRNA(Met)  (mitochondrion)
   Genes: MSM1 [C5DX27_ZYGRC]

24. methionyl-tRNA formyltransferase, EC 2.1.2.9
   10-formyl-THF + Met-tRNA(Met) => fMet-tRNA(fMet) + H+ + THF  (mitochondrion)
   Genes: FMT1 [C5E051_ZYGRC]

25. phenylalanyl-tRNA synthetase, EC 6.1.1.20
   ATP + L-phenylalanine + tRNA(Phe) => AMP + diphosphate + Phe-tRNA(Phe)  (cytoplasm)
   Genes: FRS2 [C5DXA4_ZYGRC] and FRS1 [C5DX84_ZYGRC]

26. phenylalanyl-tRNA synthetase, EC 6.1.1.20
   ATP + L-phenylalanine + tRNA(Phe) => AMP + diphosphate + Phe-tRNA(Phe)  (mitochondrion)
   Genes: MSF1 [YPR047W]

27. prolyl-tRNA synthetase, EC 6.1.1.15
   ATP + L-proline + tRNA(Pro) => AMP + diphosphate + H+ + Pro-tRNA(Pro)  (cytoplasm)
   Genes: ZYRO0G00704g [C5E1R3_ZYGRC]

28. seryl-tRNA synthetase, EC 6.1.1.11
   ATP + L-serine + tRNA(Ser) => AMP + diphosphate + Ser-tRNA(Ser)  (cytoplasm)
   Genes: SES1 [C5DPH5_ZYGRC] or DIA4 [C5DT94_ZYGRC]

29. threonyl-tRNA synthetase, EC 6.1.1.3
   ATP + L-threonine + tRNA(Thr) => AMP + diphosphate + Thr-tRNA(Thr)  (cytoplasm)
   Genes: THS1 [C5DTJ6_ZYGRC]

30. threonyl-tRNA synthetase, EC 6.1.1.3
   ATP + L-threonine + tRNA(Thr) => AMP + diphosphate + Thr-tRNA(Thr)  (mitochondrion)
   Genes: MST1 [C5DS39_ZYGRC]

31. tryptophanyl-tRNA synthetase, EC 6.1.1.2
   ATP + L-tryptophan + tRNA(Trp) => AMP + diphosphate + Trp-tRNA(Trp)  (cytoplasm)
   Genes: WRS1 [C5DR86_ZYGRC]

32. tryptophanyl-tRNA synthetase, EC 6.1.1.2
   ATP + L-tryptophan + tRNA(Trp) => AMP + diphosphate + Trp-tRNA(Trp)  (mitochondrion)
   Genes: MSW1 [C5DTU0_ZYGRC]

33. tyrosyl-tRNA synthetase, EC 6.1.1.1
   ATP + L-tyrosine + tRNA(Tyr) => AMP + diphosphate + Tyr-tRNA(Tyr)  (cytoplasm)
   Genes: TYS1 [C5DRR8_ZYGRC]

34. tyrosyl-tRNA synthetase, EC 6.1.1.1
   ATP + L-tyrosine + tRNA(Tyr) => AMP + diphosphate + Tyr-tRNA(Tyr)  (mitochondrion)
   Genes: MSY1 [C5DYP9_ZYGRC]

35. valyl-tRNA synthetase, EC 6.1.1.9
   ATP + L-valine + tRNA(Val) => AMP + diphosphate + Val-tRNA(Val)  (cytoplasm)
   Genes: VAS1 [C5DTZ2_ZYGRC]

36. valyl-tRNA synthetase, EC 6.1.1.9
   ATP + L-valine + tRNA(Val) => AMP + diphosphate + Val-tRNA(Val)  (mitochondrion)
   Genes: VAS1 [C5DTZ2_ZYGRC]

Subsystem: Aminoacyl-tRNA biosynthesis